# Purine metabolism - Methanobrevibacter sp. YE315
KEGG pathway meye00230
Organism: Methanobrevibacter sp. YE315 (Prokaryotes > Archaea > Methanobacteriota > Methanobrevibacter)
Derived from the reference map by orthology, which does not show that the pathway is active here.
Class: Metabolism > Nucleotide metabolism

## Adenine ribonucleotide biosynthesis, IMP => ADP,ATP (module M00049, complete in this genome)
1) IMP => N6-(1,2-Dicarboxyethyl)-AMP. GTP + IMP + L-Aspartate <=> GDP + Orthophosphate + N6-(1,2-Dicarboxyethyl)-AMP (R01135, EC 6.3.4.4). Catalysed by adenylosuccinate synthase: TL18_07145.
2) N6-(1,2-Dicarboxyethyl)-AMP => AMP. N6-(1,2-Dicarboxyethyl)-AMP <=> Fumarate + AMP (R01083, EC 4.3.2.2). Catalysed by adenylosuccinate lyase: TL18_10000.
3) AMP <=> ADP. ATP + AMP <=> 2 ADP (R00127, EC 2.7.4.3). Catalysed by adenylate kinase: TL18_07370; adenylate kinase: TL18_01110.
4) ADP <=> ATP. ATP + NDP <=> ADP + Nucleoside triphosphate (R00331, EC 2.7.4.6). Catalysed by nucleoside-diphosphate kinase: TL18_06095.

## De novo purine biosynthesis, PRPP + glutamine => IMP (module M00048, partly present)
1) 5-Phospho-alpha-D-ribose 1-diphosphate + L-Glutamine => 5-Phosphoribosylamine. 5-Phosphoribosylamine + Diphosphate + L-Glutamate <=> L-Glutamine + 5-Phospho-alpha-D-ribose 1-diphosphate + H2O (R01072, EC 2.4.2.14). Catalysed by amidophosphoribosyltransferase: TL18_04150.
2) 5-Phosphoribosylamine => 5'-Phosphoribosylglycinamide. ATP + 5-Phosphoribosylamine + Glycine <=> ADP + Orthophosphate + 5'-Phosphoribosylglycinamide (R04144, EC 6.3.4.13). Catalysed by phosphoribosylamine---glycine ligase: TL18_10445.
3) 5'-Phosphoribosylglycinamide => 5'-Phosphoribosyl-N-formylglycinamide. Reaction R04325 or R06974. No gene is listed for this step.
4) 5'-Phosphoribosyl-N-formylglycinamide => 2-(Formamido)-N1-(5'-phosphoribosyl)acetamidine. ATP + 5'-Phosphoribosyl-N-formylglycinamide + L-Glutamine + H2O <=> ADP + Orthophosphate + 2-(Formamido)-N1-(5'-phosphoribosyl)acetamidine + L-Glutamate (R04463, EC 6.3.5.3). Catalysed by phosphoribosylformylglycinamidine synthase subunit PurS: TL18_06810; phosphoribosylformylglycinamidine synthase subunit PurQ / glutaminase: TL18_06805; phosphoribosylformylglycinamidine synthase subunit PurL: TL18_00410.
5) 2-(Formamido)-N1-(5'-phosphoribosyl)acetamidine => Aminoimidazole ribotide. ATP + 2-(Formamido)-N1-(5'-phosphoribosyl)acetamidine <=> ADP + Orthophosphate + Aminoimidazole ribotide (R04208, EC 6.3.3.1). Catalysed by phosphoribosylformylglycinamidine cyclo-ligase: TL18_09440.
6) Aminoimidazole ribotide => 5-Carboxyamino-1-(5-phospho-D-ribosyl)imidazole. Reaction R07404. No gene is listed for this step.
7) 5-Carboxyamino-1-(5-phospho-D-ribosyl)imidazole <=> 1-(5-Phospho-D-ribosyl)-5-amino-4-imidazolecarboxylate (R07405, EC 5.4.99.18). Catalysed by 5-(carboxyamino)imidazole ribonucleotide mutase: TL18_00235.
8) 1-(5-Phospho-D-ribosyl)-5-amino-4-imidazolecarboxylate <=> 1-(5'-Phosphoribosyl)-5-amino-4-(N-succinocarboxamide)-imidazole. ATP + 1-(5-Phospho-D-ribosyl)-5-amino-4-imidazolecarboxylate + L-Aspartate <=> ADP + Orthophosphate + 1-(5'-Phosphoribosyl)-5-amino-4-(N-succinocarboxamide)-imidazole (R04591, EC 6.3.2.6). Catalysed by phosphoribosylaminoimidazole-succinocarboxamide synthase: TL18_06815.
9) 1-(5'-Phosphoribosyl)-5-amino-4-(N-succinocarboxamide)-imidazole <=> 1-(5'-Phosphoribosyl)-5-amino-4-imidazolecarboxamide. 1-(5'-Phosphoribosyl)-5-amino-4-(N-succinocarboxamide)-imidazole <=> Fumarate + 1-(5'-Phosphoribosyl)-5-amino-4-imidazolecarboxamide (R04559, EC 4.3.2.2). Catalysed by adenylosuccinate lyase: TL18_10000.
10) 1-(5'-Phosphoribosyl)-5-amino-4-imidazolecarboxamide => 1-(5'-Phosphoribosyl)-5-formamido-4-imidazolecarboxamide. Formate + ATP + 1-(5'-Phosphoribosyl)-5-amino-4-imidazolecarboxamide <=> ADP + Orthophosphate + 1-(5'-Phosphoribosyl)-5-formamido-4-imidazolecarboxamide (R06975, EC 6.3.4.23). Catalysed by 5-formaminoimidazole-4-carboxamide-1-(beta)-D-ribofuranosyl 5'-monophosphate synthetase: purP (TL18_02305).
11) 1-(5'-Phosphoribosyl)-5-formamido-4-imidazolecarboxamide <=> IMP. IMP + H2O <=> 1-(5'-Phosphoribosyl)-5-formamido-4-imidazolecarboxamide (R01127, EC 3.5.4.10). Catalysed by IMP cyclohydrolase: TL18_09150.

## Guanine ribonucleotide biosynthesis, IMP => GDP,GTP (module M00050, partly present)
1) IMP => Xanthosine 5'-phosphate. IMP + NAD+ + H2O <=> Xanthosine 5'-phosphate + NADH + H+ (R01130, EC 1.1.1.205). Catalysed by IMP dehydrogenase: TL18_04045.
2) Xanthosine 5'-phosphate => GMP. ATP + Xanthosine 5'-phosphate + Ammonia <=> AMP + Diphosphate + GMP (R01230, EC 6.3.5.2). Catalysed by GMP synthase (glutamine-hydrolysing): TL18_03285. Alternatively: ATP + Xanthosine 5'-phosphate + L-Glutamine + H2O <=> AMP + Diphosphate + GMP + L-Glutamate (R01231, EC 6.3.5.2). Catalysed by GMP synthase (glutamine-hydrolysing): TL18_03285.
3) GMP <=> GDP. Reaction R00332. No gene is listed for this step.
4) GDP <=> GTP. ATP + GDP <=> ADP + GTP (R00330, EC 2.7.4.6). Catalysed by nucleoside-diphosphate kinase: TL18_06095.

## Further reactions
* IMP => Inosine. IMP + H2O <=> Inosine + Orthophosphate (R01126, EC 3.1.3.5). Catalysed by 5'/3'-nucleotidase: TL18_04990, TL18_10380.
* AMP => Adenosine. AMP + H2O <=> Adenosine + Orthophosphate (R00183, EC 3.1.3.5). Catalysed by 5'/3'-nucleotidase: TL18_04990, TL18_10380.
* GMP => Guanosine. GMP + H2O <=> Guanosine + Orthophosphate (R01227, EC 3.1.3.5). Catalysed by 5'/3'-nucleotidase: TL18_04990, TL18_10380.
* D-Ribose 5-phosphate => 5-Phospho-alpha-D-ribose 1-diphosphate. ATP + D-Ribose 5-phosphate <=> AMP + 5-Phospho-alpha-D-ribose 1-diphosphate (R01049, EC 2.7.6.1). Catalysed by ribose-phosphate pyrophosphokinase: TL18_03820.
* 1-(5'-Phosphoribosyl)-5-amino-4-imidazolecarboxamide <=> 5-Amino-4-imidazolecarboxyamide. 1-(5'-Phosphoribosyl)-5-amino-4-imidazolecarboxamide + Diphosphate <=> 5-Amino-4-imidazolecarboxyamide + 5-Phospho-alpha-D-ribose 1-diphosphate (R04378, EC 2.4.2.7). Catalysed by adenine phosphoribosyltransferase: TL18_00640.
* Adenine => Hypoxanthine. Adenine + H2O <=> Hypoxanthine + Ammonia (R01244, EC 3.5.4.2). Catalysed by adenine deaminase: TL18_08465.
* dAMP <=> dADP. ATP + dAMP <=> ADP + dADP (R01547, EC 2.7.4.3). Catalysed by adenylate kinase: TL18_07370; adenylate kinase: TL18_01110.
* dADP <=> dATP. ATP + dADP <=> ADP + dATP (R01137, EC 2.7.4.6). Catalysed by nucleoside-diphosphate kinase: TL18_06095.
* dAMP <=> Deoxyadenosine. dAMP + H2O <=> Deoxyadenosine + Orthophosphate (R02088, EC 3.1.3.5). Catalysed by 5'/3'-nucleotidase: TL18_04990, TL18_10380.
* AMP <=> Adenine. AMP + Diphosphate <=> Adenine + 5-Phospho-alpha-D-ribose 1-diphosphate (R00190, EC 2.4.2.7). Catalysed by adenine phosphoribosyltransferase: TL18_00640.
* Inosine <=> IMP. ATP + Inosine <=> ADP + IMP (R01131, EC 2.7.1.73). Catalysed by nucleoside kinase: TL18_00860.
* Xanthosine 5'-phosphate => Xanthosine. Xanthosine 5'-phosphate + H2O <=> Xanthosine + Orthophosphate (R02719, EC 3.1.3.5). Catalysed by 5'/3'-nucleotidase: TL18_04990, TL18_10380.
* ATP => 3',5'-Cyclic AMP. ATP <=> 3',5'-Cyclic AMP + Diphosphate (R00089, EC 4.6.1.1). Catalysed by adenylate cyclase, class 2: TL18_01075.
* ATP => dATP. ATP + Formate <=> dATP + CO2 + H2O (R11634, EC 1.1.98.6). Catalysed by ribonucleoside-triphosphate reductase (formate): TL18_00810.
* GMP <=> Guanosine. ATP + Guanosine <=> ADP + GMP (R01228, EC 2.7.1.73). Catalysed by nucleoside kinase: TL18_00860.
* dGDP <=> dGTP. ATP + dGDP <=> ADP + dGTP (R01857, EC 2.7.4.6). Catalysed by nucleoside-diphosphate kinase: TL18_06095.
* dGTP => dGMP. dGTP + H2O <=> dGMP + Diphosphate (R01855, EC 3.6.1.-). Catalysed by XTP/dITP diphosphohydrolase: TL18_10240.
* dGMP <=> Deoxyguanosine. dGMP + H2O <=> Deoxyguanosine + Orthophosphate (R01968, EC 3.1.3.5). Catalysed by 5'/3'-nucleotidase: TL18_04990, TL18_10380.
* N6-Succino-2-amino-2'-deoxyadenylate => dZMP. N6-Succino-2-amino-2'-deoxyadenylate <=> dZMP + Fumarate (R12851, EC 4.3.2.2). Catalysed by adenylosuccinate lyase: TL18_10000.
* dZDP => dZTP. dZDP + ATP <=> dZTP + ADP (R12853, EC 2.7.4.6). Catalysed by nucleoside-diphosphate kinase: TL18_06095.
* GTP => 3',5'-Cyclic GMP. GTP <=> 3',5'-Cyclic GMP + Diphosphate (R00434, EC 4.6.1.1). Catalysed by adenylate cyclase, class 2: TL18_01075.
* GTP => dGTP. GTP + Formate <=> dGTP + CO2 + H2O (R11633, EC 1.1.98.6). Catalysed by ribonucleoside-triphosphate reductase (formate): TL18_00810.
* IDP <=> ITP. ATP + IDP <=> ADP + ITP (R00722, EC 2.7.4.6). Catalysed by nucleoside-diphosphate kinase: TL18_06095.
* ITP => IMP. ITP + H2O <=> IMP + Diphosphate (R00720, EC 3.6.1.66). Catalysed by XTP/dITP diphosphohydrolase: TL18_10240.
* alpha-D-Ribose 1-phosphate <=> D-Ribose 5-phosphate (R01057, EC 5.4.2.2). Catalysed by phosphomannomutase / phosphoglucomutase: TL18_01375.
* XTP => Xanthosine 5'-phosphate. XTP + H2O <=> Xanthosine 5'-phosphate + Diphosphate (R02720, EC 3.6.1.66). Catalysed by XTP/dITP diphosphohydrolase: TL18_10240.
* dIDP <=> dITP. ATP + dIDP <=> ADP + dITP (R03530, EC 2.7.4.6). Catalysed by nucleoside-diphosphate kinase: TL18_06095.
* dITP => 2'-Deoxyinosine 5'-phosphate. dITP + H2O <=> 2'-Deoxyinosine 5'-phosphate + Diphosphate (R03531, EC 3.6.1.66). Catalysed by XTP/dITP diphosphohydrolase: TL18_10240.
* 3'-AMP => Adenosine. 3'-AMP + H2O <=> Adenosine + Orthophosphate (R01562, EC 3.1.3.6). Catalysed by 5'/3'-nucleotidase: TL18_04990, TL18_10380.
* Guanosine 3'-phosphate => Guanosine. Guanosine 3'-phosphate + H2O <=> Guanosine + Orthophosphate (R02148, EC 3.1.3.6). Catalysed by 5'/3'-nucleotidase: TL18_04990, TL18_10380.

## Modules complete in this genome
* Adenine ribonucleotide biosynthesis, IMP => ADP,ATP (M00049)
* PRPP biosynthesis, ribose-5P => PRPP (M00005)
